# RNA biosynthesis > transcriptional regulation > transcriptional repression

Organism: Setaria italica
Source: MapMan bin assignment (PLAZA 5.0)

RNA biosynthesis > transcriptional regulation > transcriptional repression > transcriptional co-repressor (TPL/TPR) (3):
- Seita.5G058500
- Seita.6G051500
- Seita.9G466100

RNA biosynthesis > transcriptional regulation > transcriptional repression > transcriptional co-repressor (ECAP) (2):
- Seita.4G173300
- Seita.5G322700

RNA biosynthesis > transcriptional regulation > transcriptional repression > transcriptional co-repressor (AFP/NINJA) (4):
Seita.2G381600, Seita.9G362700, Seita.3G149900, Seita.9G490900

RNA biosynthesis > transcriptional regulation > transcriptional repression > transcriptional repressor (TIE/SPL) (5):
Seita.3G149600, Seita.3G188300, Seita.5G007900, Seita.5G148600, Seita.5G269100

RNA biosynthesis > transcriptional regulation > transcriptional repression > transcriptional repressor (NF-X1) (2):
- Seita.4G110900
- Seita.5G112600

RNA biosynthesis > transcriptional regulation > transcriptional repression > LEUNIG-SEUSS repressor complex (11):
Seita.1G362300, Seita.2G044700, Seita.4G015400, Seita.5G125300, Seita.5G220000, Seita.5G220100, Seita.5G220300, Seita.7G279800, Seita.8G073600, Seita.9G002000, Seita.9G573200

Identifier: 15.5.51
Parent bin: RNA biosynthesis > transcriptional regulation
Child terms with annotated genes: RNA biosynthesis > transcriptional regulation > transcriptional repression > transcriptional co-repressor (TPL/TPR) (3); RNA biosynthesis > transcriptional regulation > transcriptional repression > transcriptional co-repressor (ECAP) (2); RNA biosynthesis > transcriptional regulation > transcriptional repression > transcriptional co-repressor (AFP/NINJA) (4); RNA biosynthesis > transcriptional regulation > transcriptional repression > transcriptional repressor (TIE/SPL) (5); RNA biosynthesis > transcriptional regulation > transcriptional repression > transcriptional repressor (NF-X1) (2); RNA biosynthesis > transcriptional regulation > transcriptional repression > LEUNIG-SEUSS repressor complex (11)
